Gut microbiome atlas model msp_1737: Starch and sucrose metabolism
Organism: Bacteroides stercorirosoris (metagenomic species pangenome msp_1737)
23 reactions.
The model file names no subsystems; reactions are grouped by the subsystem or pathway that their identifiers have in BiGG, VMH, KEGG or MetaCyc, so a group may be only a fragment of its pathway.

- H2O + TRHL → 2 D-Glucose in the cytosol. alpha,alpha-Trehalose glucohydrolase (EC 3.2.1.28), no gene assigned.
- Phosphate + H+ + CELB ⇌ D-Glucose + Glucose-1-phosphate in the cytosol. Cellobiose:orthophosphate alpha-D-glucosyltransferase (EC 2.4.1.20), no gene assigned.
- Phosphate + H+ + Maltose ⇌ D-Glucose + beta-D-Glucose 1-phosphate in the cytosol. Maltose:orthophosphate 1-beta-D-glucosyltransferase (EC 2.4.1.8), no gene assigned.
- Maltose + Amylotriose ⇌ D-Glucose + Maltotetraose in the cytosol. Amylomaltase (maltotriose) (EC 2.4.1.25), no gene assigned.
- Maltose + Maltotetraose ⇌ D-Glucose + Maltopentaose in the cytosol. Amylomaltase (maltotetraose) (EC 2.4.1.25), no gene assigned.
- Maltose + Maltopentaose ⇌ D-Glucose + Maltohexaose in the cytosol. Amylomaltase (maltopentaose) (EC 2.4.1.25), no gene assigned.
- beta-D-Glucose 1-phosphate ⇌ beta-D-Glucose 6-phosphate in the cytosol. beta-D-Glucose 1-phosphate 1,6-phosphomutase (EC 5.4.2.6), no gene assigned.
- ATP + Glucose-1-phosphate ⇌ PPi + ADPglucose in the cytosol. ATP:alpha-D-glucose-1-phosphate adenyltransferase (EC 2.7.7.27), no gene assigned.
- CTP + Glucose-1-phosphate ⇌ PPi + CDP-glucose in the cytosol. CTP:D-glucose-1-phosphate cytidylyltransferase (EC 2.7.7.33), no gene assigned.
- Phosphate + H+ + Starch ⇌ Glucose-1-phosphate + Amylose in the cytosol. 1,4-alpha-D-Glucan:orthophosphate alpha-D-glucosyltransferase (EC 2.4.1.1), no gene assigned.
- H2O + CELB → 2 beta-D-Glucose in the cytosol. beta-D-Glucoside glucohydrolase (EC 3.2.1.21), no gene assigned.
- H2O + CELB → 2 D-Glucose in the cytosol. 1,4-beta-D-Glucan glucohydrolase (EC 3.2.1.74, 3.2.1.21), no gene assigned.
- UDP-glucose + D-fructose-6-phosphate ⇌ UDP + 6-Phosphosucrose in the cytosol. UDPglucose:D-fructose-6-phosphate 2-alpha-D-glucosyltransferase (EC 2.4.1.14), no gene assigned.
- H2O + 6-Phosphosucrose → D-glucose-6-phosphate + D-Fructose in the cytosol. Sucrose 6-phosphate fructohydrolase (EC 3.2.1.26), no gene assigned.
- H+ + UDPglucuronate ⇌ CO2 + UDP-xylose in the cytosol. UDP-D-glucuronate carboxy-lyase (EC 4.1.1.35), no gene assigned.
- UDPglucuronate ⇌ UDPgalacturonate in the cytosol. UDPglucuronate 4-epimerase (EC 5.1.3.6), no gene assigned.
- H2O + Starch → D-Glucose + Amylose in the cytosol. Dextrin 6-alpha-D-glucanohydrolase (EC 3.2.1.33), no gene assigned.
- H2O + Cyclomaltodextrin → Maltodextrin in the cytosol. Cyclomaltodextrin dextrin-hydrolase (decyclizing) (EC 3.2.1.54), no gene assigned.
- H2O + D-Glucoside → D-Glucose + ROH in the cytosol. D-Glucoside glucohydrolase (EC 3.2.1.21), no gene assigned.
- H+ + TRHL + Protein N-pros-phosphohistidine → Trehalose 6-phosphate + Protein histidine in the cytosol. rxn11965 (EC 2.7.1.69), no gene assigned.
- H2O + Trehalose 6-phosphate → D-Glucose + D-glucose-6-phosphate in the cytosol. alpha,alpha-Trehalose-6-phosphate phosphoglucohydrolase (EC 3.2.1.122, 3.2.1.93), no gene assigned.
- Starch → 4 D-Glucose + Maltose in the cytosol. 1,4-alpha-D-Glucan maltohydrolase (EC 3.2.1.2), no gene assigned.
- H2O + Maltose → 2 D-Glucose in the cytosol. alpha-D-Glucoside glucohydrolase (EC 3.2.1.20), no gene assigned.